Fatty acid biosynthesis in Pantoea latae

Class: Lipid metabolism. Proteins placed by automatic annotation (unreviewed entries).

Member: enoyl-[acyl-carrier-protein] reductase (NADH) (EC 1.3.1.9). Genes: B2J69_08125 (A0A1V9DLN8)
  a 2,3-saturated acyl-[ACP] + NAD(+) = a (2E)-enoyl-[ACP] + NADH + H(+) [RHEA:10240]
Member: beta-ketoacyl-[acyl-carrier-protein] synthase III (EC 2.3.1.180). Genes: fabH (B2J69_18065, A0A1V9DC12)
  malonyl-[ACP] + acetyl-CoA + H(+) = 3-oxobutanoyl-[ACP] + CO2 + CoA [RHEA:12080]
Member: 3-hydroxyacyl-[acyl-carrier-protein] dehydratase (EC 4.2.1.59); trans-2-decenoyl-[acyl-carrier-protein] isomerase (EC 5.3.3.14). Genes: fabA (B2J69_01945, A0A1V9DPM3)
  a (3R)-hydroxyacyl-[ACP] = a (2E)-enoyl-[ACP] + H2O [RHEA:13097]
  (3R)-hydroxydecanoyl-[ACP] = (2E)-decenoyl-[ACP] + H2O [RHEA:41860]
  (2E)-decenoyl-[ACP] = (3Z)-decenoyl-[ACP] [RHEA:23568]
Member: 3-oxoacyl-[acyl-carrier-protein] reductase (EC 1.1.1.100). Genes: fabG (B2J69_18075, A0A1V9DC30)
  a (3R)-hydroxyacyl-[ACP] + NADP(+) = a 3-oxoacyl-[ACP] + NADPH + H(+) [RHEA:17397]
Member: beta-ketoacyl-[acyl-carrier-protein] synthase I (EC 2.3.1.41). Genes: B2J69_14470 (A0A1V9DF15)
  a fatty acyl-[ACP] + malonyl-[ACP] + H(+) = a 3-oxoacyl-[ACP] + holo-[ACP] + CO2 [RHEA:22836]
  (3Z)-decenoyl-[ACP] + malonyl-[ACP] + H(+) = 3-oxo-(5Z)-dodecenoyl-[ACP] + holo-[ACP] + CO2 [RHEA:54940]
Member: beta-ketoacyl-[acyl-carrier-protein] synthase I (EC 2.3.1.41); beta-ketoacyl-[acyl-carrier-protein] synthase II (EC 2.3.1.179). Genes: B2J69_18085 (A0A1V9DBS4)
  a fatty acyl-[ACP] + malonyl-[ACP] + H(+) = a 3-oxoacyl-[ACP] + holo-[ACP] + CO2 [RHEA:22836]
  (9Z)-hexadecenoyl-[ACP] + malonyl-[ACP] + H(+) = 3-oxo-(11Z)-octadecenoyl-[ACP] + holo-[ACP] + CO2 [RHEA:55040]
Member: [acyl-carrier-protein] S-malonyltransferase (EC 2.3.1.39). Genes: B2J69_18070 (A0A1V9DBR6)
  holo-[ACP] + malonyl-CoA = malonyl-[ACP] + CoA [RHEA:41792]
Other members. Genes: acpP (B2J69_18080, A0A1V9DBU7), B2J69_16395 (A0A1V9DD28), B2J69_01575 (A0A1V9DPD6), B2J69_01590 (A0A1V9DPN0)
